Organism: Sus scrofa
Source: Rat Genome Database Pathway Ontology annotations
Evidence codes: ISO sequence orthology

Genes annotated directly: ISO from SMPDB (61):
ABCC8, ABCC9, ADRA1A, ADRB1, AGTR1, ALG10, ATP1A1, ATP1A2, ATP1A3, ATP1A4, ATP1B1, ATP1B2, ATP1B3, ATP1B4, ATP2A2, CACNA1C, CACNA1G, CACNA1H, CACNA2D2, CACNB1, CALM1, CHRM2, DLG1, FXYD2, HCN4,
ITPR1, KCNA5, KCND3, KCNE1, KCNE2, KCNH2, KCNIP2, KCNJ11, KCNJ2, KCNJ3, KCNJ4, KCNJ5, KCNJ8, KCNK1, KCNQ1, MYLK, PLCB1, PLN, PRKACA, PRKAR1A, RYR2, SCN5A, SLC8A1, SNTA1, SNTB1,
SNTB2, TNNC1, TNNC2, TNNI1, TNNI2, TNNI3, TNNT1, TNNT2, TNNT3, TPM1, TPM2

Pathway: carvedilol pharmacodynamics pathway
The pathway of carvedilol-target interaction and of the biochemical or physiological responses to drug. The drug is non-selective blocker of adrenergic receptor beta belonging to the third generation of blockers. Genetic variations can cause differences in the response of the organism to the drug.
Identifier: PW:0002587
Parent terms: is a carvedilol drug pathway
